# Galactose metabolism - Mycolicibacter minnesotensis
KEGG pathway mmin00052
Organism: Mycolicibacter minnesotensis (Prokaryotes > Bacteria > Actinomycetota > Mycolicibacter)
Derived from the reference map by orthology, which does not show that the pathway is active here.
Class: Metabolism > Carbohydrate metabolism

Galactose degradation, Leloir pathway, galactose => alpha-D-glucose-1P (module M00632, complete in this genome)
Step 1: D-Galactose <=> alpha-D-Galactose (R10619, EC 5.1.3.3). Catalysed by aldose 1-epimerase: MMIN_20570.
Step 2: alpha-D-Galactose => alpha-D-Galactose 1-phosphate. ATP + alpha-D-Galactose <=> ADP + alpha-D-Galactose 1-phosphate (R01092, EC 2.7.1.6). Catalysed by galactokinase: galK (MMIN_22770).
Step 3: alpha-D-Galactose 1-phosphate + UDP-glucose <=> UDP-alpha-D-galactose + D-Glucose 1-phosphate. UDP-glucose + alpha-D-Galactose 1-phosphate <=> D-Glucose 1-phosphate + UDP-alpha-D-galactose (R00955, EC 2.7.7.12). Catalysed by UDPglucose--hexose-1-phosphate uridylyltransferase: galT (MMIN_22760).
Step 4: UDP-alpha-D-galactose <=> UDP-glucose. UDP-glucose <=> UDP-alpha-D-galactose (R00291, EC 5.1.3.2). Catalysed by UDP-glucose 4-epimerase: galE1 (MMIN_13280), MMIN_22090.

Further reactions
  UDP-alpha-D-galactose <=> UDP-alpha-D-galactofuranose (R00505, EC 5.4.99.9). Catalysed by UDP-galactopyranose mutase: glf (MMIN_15630).
  D-Tagatose 6-phosphate <=> D-Tagatose 1,6-bisphosphate. D-Tagatose 6-phosphate + ATP <=> D-Tagatose 1,6-bisphosphate + ADP (R03236, EC 2.7.1.11). Catalysed by ATP-dependent phosphofructokinase / diphosphate-dependent phosphofructokinase: pfkA (MMIN_04320), MMIN_23170.
  alpha-D-Glucose <=> alpha-D-Glucose 6-phosphate. ATP + alpha-D-Glucose <=> ADP + alpha-D-Glucose 6-phosphate (R01786, EC 2.7.1.2). Catalysed by glucokinase: MMIN_23390.
  Sucrose => D-Glucose + D-Fructose. Sucrose + H2O <=> D-Fructose + D-Glucose (R00801, EC 3.2.1.20). Catalysed by alpha-glucosidase: aglA (MMIN_30310).
  D-Glucose 1-phosphate <=> UDP-glucose. UTP + D-Glucose 1-phosphate <=> Diphosphate + UDP-glucose (R00289, EC 2.7.7.9). Catalysed by UTP--glucose-1-phosphate uridylyltransferase: galU (MMIN_25740).

Compounds on the reference map, across all species
UDP-glucose; D-Glucose; UDP-alpha-D-galactose; D-Fructose 6-phosphate; Sucrose; D-Fructose; D-Glucose 1-phosphate; Glycerone phosphate; Glycerol; D-Glyceraldehyde 3-phosphate; D-Galactose; myo-Inositol; D-Mannose; Lactose; alpha-D-Glucose; alpha-D-Galactose 1-phosphate; Raffinose; D-Glyceraldehyde; alpha-D-Glucose 6-phosphate; D-Sorbitol; D-Tagatose; D-Galactonate; alpha-D-Galactose; D-Tagatose 6-phosphate; D-Galactose 6-phosphate; N-Acetyl-D-galactosamine; 2-Dehydro-3-deoxy-D-galactonate; alpha-D-Galactosyl-(1->3)-1D-myo-inositol; 2-Dehydro-3-deoxy-6-phospho-D-galactonate; Stachyose; Galactitol; D-Galactosamine; D-Galactono-1,5-lactone; D-Galactono-1,4-lactone; UDP-alpha-D-galactofuranose; D-Tagatose 1,6-bisphosphate; Lactose 6'-phosphate; Melibiitol; Epimelibiose; 3-beta-D-Galactosyl-sn-glycerol; Melibiose; D-Gal alpha 1->6D-Gal alpha 1->6D-Glucose; Galactan; Galactitol 1-phosphate; N-Acetyl-D-galactosamine 6-phosphate; D-Galactosamine 6-phosphate

Modules complete in this genome
  Galactose degradation, Leloir pathway, galactose => alpha-D-glucose-1P (M00632)
  UDP-Gal biosynthesis, Gal => UDP-Gal (M00554)
  UDP-Galf biosynthesis, UDP-Glc => UDP-Galf (M01004)

Related pathways
  Glycolysis / Gluconeogenesis; Pentose phosphate pathway; Pentose and glucuronate interconversions; Fructose and mannose metabolism; Amino sugar and nucleotide sugar metabolism
